L-methionine biosynthesis via salvage pathway in Pseudoselenomonas ruminantium

Class: Amino-acid biosynthesis. Proteins placed by automatic annotation (unreviewed entries).

Other members. Genes: SAMN02910323_0632 (A0A1K1M7E1)
